# Phytohormone action > abscisic acid > perception and signalling > signal transducer (RHA2)

Organism: Lotus japonicus
Source: MapMan bin assignment (PLAZA 5.0)

Genes assigned to this bin (1):
- Lj5g0008071

Identifier: 11.1.2.3
Parent bin: Phytohormone action > abscisic acid > perception and signalling
